MapMan bin: Phytohormone action > auxin > transport > auxin efflux transporter (PILS)
Species: Setaria viridis
Database: MapMan bin assignment (PLAZA 5.0)
Identifier: 11.2.4.2
Parent bin: Phytohormone action > auxin > transport

Genes assigned to this bin (7):
- LOC117841985 (protein PIN-LIKES 7)
- LOC117845675 (protein PIN-LIKES 3)
- LOC117858309 (protein PIN-LIKES 6)
- LOC117861182 (protein PIN-LIKES 2)
- Sevir.2G266166
- Sevir.2G266232
- Sevir.9G559200
